Ubiquinone and other terpenoid-quinone biosynthesis in Paeniclostridium sordellii JGS445
Subsystem of AGORA2 Paeniclostridium sordellii JGS445, a genome-scale metabolic model of Paeniclostridium sordellii JGS445, version 2.01. It holds 13 reactions.
Reactions are grouped by the subsystem they have in other AGORA2 strains.

1. Chorismate pyruvate lyase (CHRPL), EC 4.1.3.40
   chorismate -> 4-hydroxybenzoate + Pyruvate  (cytoplasm)

2. Hydroxybenzoate octaprenyltransferase (HBZOPT), EC 2.5.1.39
   4-hydroxybenzoate + all-trans-Octaprenyl diphosphate -> 3-Octaprenyl-4-hydroxybenzoate + Diphosphate  (cytoplasm)

3. Octaprenyl-hydroxybenzoate decarboxylase (OPHBDC), EC 4.1.1.-
   3-Octaprenyl-4-hydroxybenzoate + H+ -> 2-Octaprenylphenol + CO2  (cytoplasm)

4. 2-Octaprenylphenol hydroxylase (anaerobic) (OPHHX3)
   2-Octaprenylphenol + 2 ATP + 3 H2O + NAD+ -> 2-Octaprenyl-6-hydroxyphenol + 2 ADP + 3 H+ + NADH + 2 phosphate  (cytoplasm)

5. 2-octaprenyl-6-hydroxyphenol methylase (OHPHM), EC 2.1.1.222, 2.1.1.64
   2-Octaprenyl-6-hydroxyphenol + S-Adenosyl-L-methionine -> 2-Octaprenyl-6-methoxyphenol + S-Adenosyl-L-homocysteine + H+  (cytoplasm)

6. 2-octaprenyl-6-methoxyphenol hydroxylase (anaerobic) (OMPHHX3), EC 1.14.13.-
   2-Octaprenyl-6-methoxyphenol + 2 ATP + 3 H2O + NAD+ -> 2-Octaprenyl-6-methoxy-1,4-benzoquinol + 2 ADP + 3 H+ + NADH + 2 phosphate  (cytoplasm)

7. 2-Octaprenyl-6-methoxy-benzoquinol methylase (OMBZLM), EC 2.1.1.201
   2-Octaprenyl-6-methoxy-1,4-benzoquinol + S-Adenosyl-L-methionine -> 2-Octaprenyl-3-methyl-6-methoxy- 1,4-benzoquinol + S-Adenosyl-L-homocysteine + H+  (cytoplasm)

8. 2-Octaprenyl-3-methyl-6-methoxy-1,4-benzoquinol hydroxylase (anaerobic) (OMMBLHX3), EC 1.14.13.-
   2-Octaprenyl-3-methyl-6-methoxy- 1,4-benzoquinol + 2 ATP + 3 H2O + NAD+ -> 2-Octaprenyl-3-methyl-5-hydroxy-6-methoxy-1,4-benzoquinol + 2 ADP + 3 H+ + NADH + 2 phosphate  (cytoplasm)

9. 3-Dimethylubiquinonol 3-methyltransferase (DMQMT), EC 2.1.1.64
   2-Octaprenyl-3-methyl-5-hydroxy-6-methoxy-1,4-benzoquinol + S-Adenosyl-L-methionine -> S-Adenosyl-L-homocysteine + H+ + Ubiquinol-8  (cytoplasm)

10. S-adenosylmethione:2-demthylmenaquinone methyltransferase (menaquinone 7), reversed (AMMQT7rev), EC 2.1.1.163
   S-Adenosyl-L-homocysteine + H+ + Menaquinone 7 -> 2-Demethylmenaquinone 7 + S-Adenosyl-L-methionine  (cytoplasm)

11. 1,4-dihydroxy-2-naphthoate polyprenyltransferase (DHNAOT7), EC 2.5.1.74
   2-Demethylmenaquinone 7 + CO2 + NADH + Diphosphate -> 1,4-Dihydroxy-2-naphthoate + all-trans-Heptaprenyl diphosphate + NAD+  (cytoplasm)

12. 1,4-dihydroxy-2-naphthoate octaprenyltransferase (DHNAOT4), EC 2.5.1.74
   1,4-Dihydroxy-2-naphthoate + H+ + all-trans-Octaprenyl diphosphate -> 2-Demethylmenaquinol 8 + CO2 + Diphosphate  (cytoplasm)

13. S-adenosylmethione:2-demthylmenaquinole methyltransferase (menaquinone 8) (AMMQLT8), EC 2.1.1.163
   2-Demethylmenaquinol 8 + S-Adenosyl-L-methionine -> S-Adenosyl-L-homocysteine + H+ + Menaquinol 8  (cytoplasm)